# Sulfur relay system - Aphelocoma coerulescens (scrub jay)
KEGG pathway acoe04122
Organism: Aphelocoma coerulescens (scrub jay) (Eukaryotes > Animals > Birds > Passeriformes)
Derived from the reference map by orthology, which does not show that the pathway is active here.
Only part of this genome's gene assignments is listed here.
Class: Genetic Information Processing > Folding, sorting and degradation

## Interactions and regulation (reference wiring, genes placed by orthology)
  Key: -> activation, -| inhibition, => induced expression, =| repressed expression, --- binding, -+- dissociation, ..> indirect effect, -/- lost interaction, ... state change.
  NFS1 -> MPST/TST
  MPST/TST -> MOCS3
  NFS1 -> MOCS3
  URM1 -> MOCS3
  138103147 [MOCS2B] --- MOCS3

## Genes
  MPST (138104090): thiosulfate/3-mercaptopyruvate sulfurtransferase [K01011; EC 2.8.1.1, 2.8.1.2]
  TST (138104091): thiosulfate/3-mercaptopyruvate sulfurtransferase [K01011; EC 2.8.1.1, 2.8.1.2]
  138103147: molybdopterin synthase catalytic subunit [K03635; EC 2.8.1.12]
  NFS1 (138120813): cysteine desulfurase [K04487; EC 2.8.1.7]
  MOCS3 (138120907): adenylyltransferase and sulfurtransferase [K11996; EC 2.7.7.80, 2.8.1.11]
  URM1 (138119739): ubiquitin related modifier 1 [K12161]
  CTU2 (138116817): cytoplasmic tRNA 2-thiolation protein 2 [K14169]
